Protein homeostasis > autophagy > phagophore expansion > ATG8-binding cargo receptor activities > cargo receptor protein (ATI3)
Citrus clementina, MapMan bin assignment (PLAZA 5.0)

Identifier: 19.3.3.1.3
Parent bin: Protein homeostasis > autophagy > phagophore expansion > ATG8-binding cargo receptor activities

Genes assigned to this bin (2):
- LOC18051984 (uncharacterized LOC18051984)
- LOC18053897 (uncharacterized LOC18053897)
